L-phenylalanine degradation III

Organism: Zea mays Ms71
Source: MaizeGDB_E2P2_Ms71 E2P2 pathway table (computationally predicted pathway/genome database)

Identifier: PWY-5079
Synonyms: Ehrlich pathway
Pathway class: L-phenylalanine Degradation
Evidence in the reference record: computational

Summary (from the reference record of this pathway):
Summary from MetaCyc: While Saccharomyces cerevisiae can utilize only a limited range of carbon sources [PMID 1478472] it can obtain its nitrogen from many different sources, including most amino acids. The most common mechanism for retrieving the nitrogen from amino acids is transamination, using 2-oxoglutarate or other 2-oxo acids as amino acceptors. This process leaves the carbon skeleton of the amino acid intact, in the form of a 2-oxo acid. In a few cases the resulting 2-oxo acid can be directly fed into central metabolism (such as the case of L-alanine and its derived 2-keto acid, pyruvate). In most cases, though, the 2-oxo acids resulting from transamination are not intermediates of central metabolism, and are excreted from the cells after some transformation. An important and common pathway for catabolism of amino acids by yeast is the Ehrlich pathway. In this pathway, following transamination of an amino acid into the corresponding 2-oxo acid, the 2-oxo acid is decarboxylated to an aldehyde. Depending on the redox status of the cells [PMID 12902239], the aldehydes can then be either reduced (by alcohol dehydrogenases) to alcohols, which are called collectively "fusel alcohols", or oxidized by aldehyde dehydrogenases to organic acids (“fusel acids”) [PMID 15933030]. Aromatic amino acids, such as L-phenylalanine, can be used as a nitrogen source, but not as a carbon source. Following the transamination of L-phenylalanine to 2-oxo-3-phenylpropanoate, the 2-oxo acid is converted to phenylacetaldehyde and eventually 2-phenylethanol, which is excreted from the cell [PMID 12902239]. The first step is performed by either of two aromatic amino acid transaminases. aromatic amino acid aminotransferase II is the main catabolic enzyme, and accepts 2-oxo-3-phenylpropanoate, pyruvate or 4-hydroxyphenylpyruvate, but not 2-oxoglutarate, as the amino acceptor [PMID 6763508, 9491082]. However, a reaction utilizing 2-oxoglutarate as the amino acceptor has also been demonstrated, and is likely catalyzed by aromatic amino acid aminotransferase I [PMID 6763508, 9491082, 9491083]. Once transaminated, the 2-oxo acid is decarboxylated by either of four decarboxylases, although recent results suggest that the main decarboxylase performing this reaction in vivo is the CPLX-7007 encoded by the gene G-9197, whose expression increased 30-fold when L-phenylalanine replaced ammonia as the culture's nitrogen source [PMID 15933030]. The last step of this pathway can be performed by any of the yeast alcohol dehydrogenases [PMID 12499363].

Steps:
1. L-phenylalanine + pyruvate <=> 3-phenyl-2-oxopropanoate + L-alanine (EC 2.6.1.58; 2.6.1.58-RXN)
   no enzyme is linked to this step in the database
2. L-phenylalanine + 2-oxoglutarate <=> 3-phenyl-2-oxopropanoate + L-glutamate (EC 2.6.1.1, 2.6.1.57, 2.6.1.27; RXN-10814)
   enzyme: aspartate transaminase, encoded by Zm00035ab150780, Zm00035ab157350, Zm00035ab247350, Zm00035ab268050, Zm00035ab361960
3. 3-phenyl-2-oxopropanoate + H+ => phenylacetaldehyde + CO2 (EC 4.1.1.43; PHENYLPYRUVATE-DECARBOXYLASE-RXN)
   no enzyme is linked to this step in the database
   follows step 1
4. H+ + phenylacetaldehyde + NADH <=> 2-phenylethanol + NAD+ (EC 1.1.1.1; RXN-7700)
   enzyme: alcohol dehydrogenase, encoded by Zm00035ab007230, Zm00035ab007240, Zm00035ab027330, Zm00035ab027340, Zm00035ab058090, Zm00035ab173770, Zm00035ab191310, Zm00035ab268960, Zm00035ab301780

Genes (14): Zm00035ab150780, Zm00035ab157350, Zm00035ab247350, Zm00035ab268050, Zm00035ab361960, Zm00035ab007230, Zm00035ab007240, Zm00035ab027330, Zm00035ab027340, Zm00035ab058090, Zm00035ab173770, Zm00035ab191310, Zm00035ab268960, Zm00035ab301780
